Vitamin B6 metabolism - Rubrobacter xylanophilus
KEGG pathway rxy00750
Organism: Rubrobacter xylanophilus (Prokaryotes > Bacteria > Actinomycetota > Rubrobacter)
Derived from the reference map by orthology, which does not show that the pathway is active here.
Class: Metabolism > Metabolism of cofactors and vitamins

[Reactions]
  Pyridoxine phosphate => Pyridoxal phosphate. Pyridoxine phosphate + Oxygen <=> Hydrogen peroxide + Pyridoxal phosphate (R00278, EC 1.4.3.5). Catalysed by pyridoxamine 5'-phosphate oxidase: Rxyl_2372.
  D-Ribose 5-phosphate + D-Glyceraldehyde 3-phosphate + L-Glutamine => Pyridoxal phosphate. D-Ribose 5-phosphate + D-Glyceraldehyde 3-phosphate + L-Glutamine <=> Pyridoxal phosphate + L-Glutamate + 3 H2O + Orthophosphate (R10089, EC 4.3.3.6). Catalysed by pyridoxal 5'-phosphate synthase pdxS subunit: Rxyl_1316; pyridoxal 5'-phosphate synthase pdxT subunit: Rxyl_1317.
  O-Phospho-4-hydroxy-L-threonine => 4-Hydroxy-L-threonine. O-Phospho-4-hydroxy-L-threonine + H2O <=> 4-Hydroxy-L-threonine + Orthophosphate (R05086, EC 4.2.3.1). Catalysed by threonine synthase: Rxyl_3123.
  Pyridoxal => Pyridoxal phosphate. ATP + Pyridoxal <=> ADP + Pyridoxal phosphate (R00174, EC 2.7.1.35). Catalysed by pyridoxine kinase: Rxyl_0612.
  Pyridoxine <=> Pyridoxal. Pyridoxine + Oxygen <=> Pyridoxal + Hydrogen peroxide (R01711, EC 1.4.3.5). Catalysed by pyridoxamine 5'-phosphate oxidase: Rxyl_2372.
  Pyridoxine => Pyridoxine phosphate. ATP + Pyridoxine <=> ADP + Pyridoxine phosphate (R01909, EC 2.7.1.35). Catalysed by pyridoxine kinase: Rxyl_0612.
  Pyridoxamine phosphate => Pyridoxal phosphate. Pyridoxamine phosphate + H2O + Oxygen <=> Pyridoxal phosphate + Ammonia + Hydrogen peroxide (R00277, EC 1.4.3.5). Catalysed by pyridoxamine 5'-phosphate oxidase: Rxyl_2372.
  Pyridoxamine <=> Pyridoxal. Pyridoxamine + H2O + Oxygen <=> Pyridoxal + Ammonia + Hydrogen peroxide (R01710, EC 1.4.3.5). Catalysed by pyridoxamine 5'-phosphate oxidase: Rxyl_2372.
  Pyridoxamine => Pyridoxamine phosphate. ATP + Pyridoxamine <=> ADP + Pyridoxamine phosphate (R02493, EC 2.7.1.35). Catalysed by pyridoxine kinase: Rxyl_0612.

[Compounds on the reference map, across all species]
Pyridoxal phosphate; L-Glutamine; D-Ribose 5-phosphate; D-Glyceraldehyde 3-phosphate; Succinate semialdehyde; Pyridoxal; Glycolaldehyde; D-Erythrose 4-phosphate; Pyridoxine; Pyridoxamine; Pyridoxine phosphate; Pyridoxamine phosphate; 4-Pyridoxate; 4-Pyridoxolactone; 2-(Acetamidomethylene)succinate; 3-Hydroxy-2-methylpyridine-5-carboxylate; 4-Phospho-D-erythronate; 2-(Hydroxymethyl)-4-oxobutanoate; 3-Hydroxy-2-methylpyridine-4,5-dicarboxylate; 2-(Hydroxymethyl)-3-(acetamidomethylene)succinate; 3-Hydroxy-4-hydroxymethyl-2-methylpyridine-5-carboxylate; 2-Methyl-3-hydroxy-5-formylpyridine-4-carboxylate; Isopyridoxal; 5-Pyridoxolactone; 2-Oxo-3-hydroxy-4-phosphobutanoate; O-Phospho-4-hydroxy-L-threonine; 4-Hydroxy-L-threonine; 2-Amino-3-oxo-4-phosphonooxybutyrate; 3-Amino-2-oxopropyl phosphate

[Modules complete in this genome]
  Pyridoxal phosphate biosynthesis, R5P + glyceraldehyde-3P + glutamine => pyridoxal-P (M00916)

[Related pathways]
  Glycolysis / Gluconeogenesis; Pentose phosphate pathway; Glyoxylate and dicarboxylate metabolism; Butanoate metabolism; Thiamine metabolism
